Tetrahydrofolate biosynthesis in Franzmannia pantelleriensis

Class: Cofactor biosynthesis. Proteins placed by automatic annotation (unreviewed entries).

Sub-pathway: 2-amino-4-hydroxy-6-hydroxymethyl-7,8-dihydropteridine diphosphate from 7,8-dihydroneopterin triphosphate
Step 3 of 4: dihydroneopterin aldolase (EC 4.1.2.25); 7,8-dihydroneopterin epimerase (EC 5.1.99.8). Genes: SAMN05192555_108220 (A0A1G9PU34)
  7,8-dihydroneopterin = 6-hydroxymethyl-7,8-dihydropterin + glycolaldehyde [RHEA:10540]
  7,8-dihydroneopterin = 7,8-dihydromonapterin [RHEA:45328]

Sub-pathway: 7,8-dihydrofolate from 2-amino-4-hydroxy-6-hydroxymethyl-7,8-dihydropteridine diphosphate and 4-aminobenzoate
Step 1 of 2: dihydropteroate synthase (EC 2.5.1.15). Genes: SAMN05192555_113109 (A0A1G9TFM5)
  (7,8-dihydropterin-6-yl)methyl diphosphate + 4-aminobenzoate = 7,8-dihydropteroate + diphosphate [RHEA:19949]
Step 2 of 2: tetrahydrofolate synthase (EC 6.3.2.17); dihydrofolate synthase (EC 6.3.2.12). Genes: SAMN05192555_11870 (A0A1G9VPV9)
  (6S)-5,6,7,8-tetrahydrofolyl-(gamma-L-Glu)(n) + L-glutamate + ATP = (6S)-5,6,7,8-tetrahydrofolyl-(gamma-L-Glu)(n+1) + ADP + phosphate + H(+) [RHEA:10580]
  7,8-dihydropteroate + L-glutamate + ATP = 7,8-dihydrofolate + ADP + phosphate + H(+) [RHEA:23584]
  (6R)-5,10-methylenetetrahydrofolyl-(gamma-L-Glu)(n) + L-glutamate + ATP = (6R)-5,10-methylenetetrahydrofolyl-(gamma-L-Glu)(n+1) + ADP + phosphate + H(+) [RHEA:51912]
  10-formyltetrahydrofolyl-(gamma-L-Glu)(n) + L-glutamate + ATP = 10-formyltetrahydrofolyl-(gamma-L-Glu)(n+1) + ADP + phosphate + H(+) [RHEA:51904]

Sub-pathway: 5,6,7,8-tetrahydrofolate from 7,8-dihydrofolate
Step 1 of 1: dihydrofolate reductase (EC 1.5.1.3). Genes: SAMN05192555_102238 (A0A1G9GSV7)
  (6S)-5,6,7,8-tetrahydrofolate + NADP(+) = 7,8-dihydrofolate + NADPH + H(+) [RHEA:15009]

Not placed at a step:
Other members. Genes: SAMN05192555_108219 (A0A1G9PU30), SAMN05192555_113129 (A0A1G9THI7)
